KBase model GCF_001011155.1: Oxidative Phosphorylation
Organism: Hoeflea sp. IMCC20628
13 reactions and 28 genes.
The model file names no subsystems; reactions are grouped by the subsystem or pathway that their identifiers have in BiGG, VMH, KEGG or MetaCyc, so a group may be only a fragment of its pathway.

1. hydrogenase (ubiquinone-8: 2 protons), EC 1.18.99.1
   2 H+ [cytosol] + H2 [cytosol] + Ubiquinone-8 [cytosol] -> 2 H+ [extracellular space] + Ubiquinol-8 [cytosol]
   Genes: IMCC20628_RS17320 and IMCC20628_RS06460

2. succinate dehyrdogenase
   FADH2 + Ubiquinone-8 -> FAD + H+ + Ubiquinol-8  (cytosol)
   Genes: (IMCC20628_RS21615 and IMCC20628_RS21625) or IMCC20628_RS21605 or IMCC20628_RS21610

3. NAD(P) transhydrogenase, EC 1.6.1.1
   NADH [cytosol] + NADP [cytosol] + 2 H+ [extracellular space] <-> NAD [cytosol] + NADPH [cytosol] + 2 H+ [cytosol]
   Genes: IMCC20628_RS01625 and IMCC20628_RS01620 and IMCC20628_RS01630

4. lactate oxidation, EC 1.1.2.3
   L-Lactate + Ubiquinone-8 -> Pyruvate + Ubiquinol-8  (cytosol)
   Genes: IMCC20628_RS03420 and IMCC20628_RS07220

5. Trimethylamine N-oxide reductase (demethylmenaquinol 8)
   H+ + (CH3)3NO + 2-Demethylmenaquinol 8 <-> H2O + (CH3)3N + 2-Demethylmenaquinone 8  (cytosol)
   Genes: IMCC20628_RS20335 and IMCC20628_RS20345 and IMCC20628_RS20340

6. Trimethylamine N-oxide reductase (menaquinol 8)
   H+ + (CH3)3NO + Menaquinol 8 <-> H2O + (CH3)3N + Menaquinone 8  (cytosol)
   Genes: IMCC20628_RS20345 and IMCC20628_RS20335 and IMCC20628_RS20340

7. glycerol-3-phosphate dehydrogenase (menaquinone-8), EC 1.1.99.5
   Glycerol-3-phosphate + Menaquinone 8 -> Glycerone-phosphate + Menaquinol 8  (cytosol)
   Genes: IMCC20628_RS05380

8. Nitrate reductase (Menaquinol-8)
   2 H+ [cytosol] + Nitrate [cytosol] + Menaquinol 8 [cytosol] <-> H2O [cytosol] + 2 H+ [extracellular space] + Nitrite [cytosol] + Menaquinone 8 [cytosol]
   Genes: IMCC20628_RS07190 and IMCC20628_RS07195 and IMCC20628_RS07205 and IMCC20628_RS07200

9. L-Lactate dehydrogenase (menaquinone), EC 1.1.2.3
   L-Lactate + Menaquinone 8 -> Pyruvate + Menaquinol 8  (cytosol)
   Genes: IMCC20628_RS03420 and IMCC20628_RS07220

10. Dimethyl sulfoxide reductase (Menaquinol 8)
   DMSO + Menaquinol 8 <-> H2O + Methyl sulfide + Menaquinone 8  (cytosol)
   Genes: IMCC20628_RS20335 and IMCC20628_RS20345 and IMCC20628_RS20340

11. Dimethyl sulfoxide reductase (Demethylmenaquinol 8)
   DMSO + 2-Demethylmenaquinol 8 <-> H2O + Methyl sulfide + 2-Demethylmenaquinone 8  (cytosol)
   Genes: IMCC20628_RS20345 and IMCC20628_RS20335 and IMCC20628_RS20340

12. cytochrome oxidase bd (menaquinol-8: 2 protons)
   0.5 O2 [cytosol] + 2 H+ [cytosol] + Menaquinol 8 [cytosol] -> H2O [cytosol] + 2 H+ [extracellular space] + Menaquinone 8 [cytosol]
   Genes: IMCC20628_RS03370 or (IMCC20628_RS24025 and IMCC20628_RS17480) or IMCC20628_RS17320 or IMCC20628_RS03365 or (IMCC20628_RS24015 and IMCC20628_RS17490) or IMCC20628_RS17325 or IMCC20628_RS21605 or (IMCC20628_RS17495 and IMCC20628_RS24010)

13. Nitrate reductase (Ubiquinol-8), EC 1.7.99.4
   2 H+ [cytosol] + Nitrate [cytosol] + Ubiquinol-8 [cytosol] -> H2O [cytosol] + 2 H+ [extracellular space] + Nitrite [cytosol] + Ubiquinone-8 [cytosol]
   Genes: IMCC20628_RS07190 and IMCC20628_RS07195 and IMCC20628_RS07205 and IMCC20628_RS07200